Organism: Desulforapulum autotrophicum HRM2. Proteins placed by automatic annotation (unreviewed entries).

Member: siroheme decarboxylase (EC 4.1.1.111). Genes: nirD (HRM2_22040, C0QDN8), HRM2_05170 (C0QHS3)
  siroheme + 2 H(+) = 12,18-didecarboxysiroheme + 2 CO2 [RHEA:19093]

Pathway: protoheme biosynthesis (porphyrin-containing compound metabolism) in Desulforapulum autotrophicum HRM2.
